Phenylacetate degradation in Slackia heliotrinireducens DSM 20476

Class: Aromatic compound metabolism. Proteins placed by automatic annotation (unreviewed entries).

Member: phenylacetate--CoA ligase (EC 6.2.1.30). Genes: Shel_06240 (C7N3U2), Shel_13410 (C7N629)
  2-phenylacetate + ATP + CoA = phenylacetyl-CoA + AMP + diphosphate [RHEA:20956]
